Methionine Metabolism in Porticoccus hydrocarbonoclasticus MCTG13d
Subsystem of EMBL GEMs Porticoccus hydrocarbonoclasticus MCTG13d, a genome-scale metabolic model of Porticoccus hydrocarbonoclasticus MCTG13d. It holds 13 reactions and 12 genes.
The model file names no subsystems; reactions are grouped by the subsystem or pathway that their identifiers have in BiGG, VMH, KEGG or MetaCyc, so a group may be only a fragment of its pathway.

1. Homoserine O trans acetylase, EC 2.3.1.31
   Acetyl-CoA + L-Homoserine <-> Coenzyme A + O Acetyl L homoserine  (cytosol)
   Genes: U740_RS00435 or (metX and metW)

2. O acetylhomoserine  thiol  lyase, EC 2.5.1.49
   Hydrogen sulfide + O Acetyl L homoserine -> Acetate + H+ + L-Homocysteine  (cytosol)
   Genes: U740_RS09635

3. Adenosylhomocysteinase, EC 3.3.1.1
   S-Adenosyl-L-homocysteine + H2O <-> Adenosine + L-Homocysteine  (cytosol)
   Genes: ahcY

4. Methionine synthase, EC 2.1.1.13
   5-Methyltetrahydrofolate + L-Homocysteine -> H+ + L-Methionine + 5,6,7,8-Tetrahydrofolate  (cytosol)
   Genes: metH

5. Methionine adenosyltransferase, EC 2.5.1.6
   ATP + H2O + L-Methionine -> S-Adenosyl-L-methionine + Phosphate + Diphosphate  (cytosol)
   Genes: metK

6. Cytosine 5 methyltransferase, EC 2.1.1.37
   S-Adenosyl-L-methionine + Cytosine <-> S-Adenosyl-L-homocysteine + H+ + 5-Methylcytosine  (cytosol)

7. Methionine g lyase, EC 4.4.1.11
   H2O + L-Methionine -> 2-Oxobutanoate + Ammonium + Methanethiol  (cytosol)
   Genes: U740_RS08405

8. Methionine oxidation (spontaneous)
   Hydrogen peroxide + L-Methionine -> H2O + L-Methionine Sulfoxide  (cytosol)
   Genes: none (spontaneous)

9. L-methionine-S-oxide reductase, EC 1.8.4.14
   L-Methionine Sulfoxide + Reduced thioredoxin -> H2O + L-Methionine + Oxidized thioredoxin  (cytosol)
   Genes: (trxA and msrA) or (msrA and U740_RS08970)

10. Methionine oxidation 2 (spontaneous)
   Hydrogen peroxide + L-Methionine -> H2O + L-methionine-R-sulfoxide  (cytosol)
   Genes: none (spontaneous)

11. L-methionine-R-sulfoxide reductase, EC 1.8.4.14
   L-methionine-R-sulfoxide + Reduced thioredoxin -> H2O + L-Methionine + Oxidized thioredoxin  (cytosol)
   Genes: msrB or (trxA and msrB) or (U740_RS08970 and msrB)

12. METS, EC 2.1.1.13
   5-Methyltetrahydrofolate + L-Homocysteine -> L-Methionine + 5,6,7,8-Tetrahydrofolate  (cytosol)
   Genes: metH

13. Homoserine O-succinyltransferase, EC 2.3.1.46
   L-Homoserine + Succinyl-CoA -> Coenzyme A + O-Succinyl-L-homoserine  (cytosol)

Genes: ahcY, U740_RS09635, U740_RS00435, metX, metW, metK, U740_RS08405, metH, trxA, msrA, U740_RS08970, msrB